Organism: Physcomitrium patens
Source: MapMan bin assignment (MapMan store resource 542)

Subgroup 1 (52):
pp3c10_10240v3.1, pp3c10_12410v3.1, pp3c11_10350v3.1, pp3c11_2650v3.1, pp3c11_5410v3.1, pp3c11_5420v3.1, pp3c12_10360v3.1, pp3c12_17180v3.1, pp3c13_5070v3.1, pp3c14_12390v3.1, pp3c14_14030v3.1, pp3c14_14040v3.1, pp3c15_1270v3.1, pp3c15_15960v3.1, pp3c15_19246v3.1, pp3c15_24080v3.1, pp3c15_7790v3.1, pp3c16_10020v3.1, pp3c16_9970v3.1, pp3c17_12730v3.1, pp3c17_19780v3.1, pp3c17_7730v3.1, pp3c18_340v3.1, pp3c19_20750v3.1, pp3c1_1650v3.1,
pp3c1_21610v3.1, pp3c1_42920v3.1, pp3c1_4970v3.1, pp3c20_8950v3.1, pp3c23_7530v3.1, pp3c25_3170v3.1, pp3c26_13600v3.1, pp3c26_1390v3.1, pp3c2_31770v3.1, pp3c2_34670v3.1, pp3c2_37040v3.1, pp3c3_12080v3.1, pp3c3_19360v3.1, pp3c4_12510v3.1, pp3c4_13790v3.1, pp3c5_2150v3.1, pp3c5_7650v3.1, pp3c6_23360v3.1, pp3c6_24650v3.1, pp3c7_21220v3.1, pp3c7_23450v3.1, pp3c7_23490v3.1, pp3c8_16720v3.1, pp3c9_10290v3.1, pp3c9_15970v3.1,
pp3c9_15975v3.1, pp3c9_24170v3.1

Subgroup 2 (10):
pp3c15_23110v3.1, pp3c9_19090v3.1, pp3c12_14300v3.1, pp3c4_17230v3.1, pp3c8_16730v3.1, pp3c26_6730v3.1, pp3c4_5410v3.1, pp3c24_8050v3.1, pp3c15_23090v3.1, pp3c9_19080v3.1

Subgroup 3 (39):
pp3c10_13030v3.1, pp3c15_4480v3.1, pp3c19_2940v3.1, pp3c21_2850v3.1, pp3c23_3520v3.1, pp3c18_20920v3.1, pp3c3_34900v3.1, pp3c13_23440v3.1, pp3c3_10940v3.1, pp3c17_23560v3.1, pp3c4_16540v3.1, pp3c9_8580v3.1, pp3c22_8210v3.1, pp3c23_11030v3.1, pp3c8_8720v3.1, pp3c11_21140v3.1, pp3c2_310v3.1, pp3c3_34700v3.1, pp3c20_11890v3.1, pp3c7_5800v3.1, pp3c23_11010v3.1, pp3c12_10900v3.1, pp3c20_7050v3.1, pp3c24_7590v3.1, pp3c4_23130v3.1,
pp3c23_19680v3.1, pp3c20_11430v3.1, pp3c8_16910v3.1, pp3c4_6870v3.1, pp3c3_30710v3.1, pp3c12_11150v3.1, pp3c3_14670v3.1, pp3c13_9170v3.1, pp3c22_8217v3.1, pp3c14_26270v3.1, pp3c4_20290v3.1, pp3c26_3820v3.1, pp3c3_23200v3.1, pp3c26_3290v3.1

Subgroup 4 (4):
pp3c3_33220v3.1 pp3c12_17450v3.1 pp3c3_37540v3.1 pp3c4_2590v3.1

MapMan bin: RNA biosynthesis > transcriptional regulation > MYB  transcription factor superfamily
Identifier: 15.5.2
Parent bin: RNA biosynthesis > transcriptional regulation
Child terms with annotated genes: RNA biosynthesis > transcriptional regulation > MYB  transcription factor superfamily > transcription factor (MYB) (52); RNA biosynthesis > transcriptional regulation > MYB  transcription factor superfamily > transcription factor (MYB-related) (10); RNA biosynthesis > transcriptional regulation > MYB  transcription factor superfamily > transcription factor (GARP) (39); RNA biosynthesis > transcriptional regulation > MYB  transcription factor superfamily > transcription factor (REVEILLE) (4)
